Organism: Metabacillus litoralis. Proteins placed by automatic annotation (unreviewed entries).

Sub-pathway: cob(II)yrinate a,c-diamide from sirohydrochlorin (anaerobic route)
Step 6 of 10: cobalt-precorrin-5B (C(1))-methyltransferase (EC 2.1.1.195). Genes: cbiD (FS935_18275, A0A5C6VKB4)
  Co-precorrin-5B + S-adenosyl-L-methionine = Co-precorrin-6A + S-adenosyl-L-homocysteine [RHEA:26285]
Step 10 of 10: cobyrinate a,c-diamide synthase (glutamine-hydrolyzing) (EC 6.3.5.11). Genes: cbiA (A6K24_12175, A0A179SND4), cbiA (FS935_18250, A0A5C6VLB5)
  cob(II)yrinate + 2 L-glutamine + 2 ATP + 2 H2O = cob(II)yrinate a,c diamide + 2 L-glutamate + 2 ADP + 2 phosphate + 2 H(+) [RHEA:26289]

Sub-pathway: adenosylcobalamin from cob(II)yrinate a,c-diamide
Step 2 of 7: corrinoid adenosyltransferase (EC 2.5.1.17). Genes: A6K24_19900 (A0A179T091)
  2 cob(II)yrinate a,c diamide + reduced [electron-transfer flavoprotein] + 2 ATP = 2 adenosylcob(III)yrinate a,c-diamide + 2 triphosphate + oxidized [electron-transfer flavoprotein] + 3 H(+) [RHEA:11528]
  2 cob(II)alamin + reduced [electron-transfer flavoprotein] + 2 ATP = 2 adenosylcob(III)alamin + 2 triphosphate + oxidized [electron-transfer flavoprotein] + 3 H(+) [RHEA:28671]
Step 2 of 7: corrinoid adenosyltransferase (EC 2.5.1.17). Genes: FS935_03815 (A0A5C6W9Z9)
  2 cob(II)alamin + reduced [electron-transfer flavoprotein] + 2 ATP = 2 adenosylcob(III)alamin + 2 triphosphate + oxidized [electron-transfer flavoprotein] + 3 H(+) [RHEA:28671]
  2 cob(II)yrinate a,c diamide + reduced [electron-transfer flavoprotein] + 2 ATP = 2 adenosylcob(III)yrinate a,c-diamide + 2 triphosphate + oxidized [electron-transfer flavoprotein] + 3 H(+) [RHEA:11528]
Step 5 of 7: adenosylcobinamide-phosphate guanylyltransferase (EC 2.7.7.62); adenosylcobinamide kinase (EC 2.7.1.156). Genes: A6K24_12135 (A0A179SN05), FS935_18305 (A0A5C6VLC6), FS935_18320 (A0A5C6VLX2)
  adenosylcob(III)inamide phosphate + GTP + H(+) = adenosylcob(III)inamide-GDP + diphosphate [RHEA:22712]
  adenosylcob(III)inamide + ATP = adenosylcob(III)inamide phosphate + ADP + H(+) [RHEA:15769]
  adenosylcob(III)inamide + GTP = adenosylcob(III)inamide phosphate + GDP + H(+) [RHEA:15765]
Step 7 of 7: adenosylcobinamide-GDP ribazoletransferase (EC 2.7.8.26). Genes: cobS (A6K24_12130, A0A179SPD9), cobS (FS935_18315, A0A5C6VM43)
  alpha-ribazole + adenosylcob(III)inamide-GDP = adenosylcob(III)alamin + GMP + H(+) [RHEA:16049]
  alpha-ribazole 5'-phosphate + adenosylcob(III)inamide-GDP = adenosylcob(III)alamin 5'-phosphate + GMP + H(+) [RHEA:23560]

Not placed at a step:
Member: threonine-phosphate decarboxylase (EC 4.1.1.81). Genes: FS935_18325 (A0A5C6VMH8)
  O-phospho-L-threonine + H(+) = (R)-1-aminopropan-2-yl phosphate + CO2 [RHEA:11492]
Other members. Genes: cobQ (A6K24_12170, A0A179SMI4), A6K24_12120 (A0A179SNC4), cobD (A6K24_12145, A0A179SRD5), cobD (FS935_18330, A0A5C6VKC8), FS935_18280 (A0A5C6VKS9), cbiN (FS935_18215, A0A5C6VLV5), cobI (FS935_18265, A0A5C6VLW5), cobM (FS935_18260, A0A5C6VM33), cbiM (FS935_18220, A0A5C6VMF8), cbiE (FS935_18270, A0A5C6VMG8), cobK (FS935_18285, A0A5C6VML5), cobJ (FS935_18295, A0A5C6VMS9), cobQ (FS935_18245, A0A5C6VN72)

Pathway: adenosylcobalamin biosynthesis (cofactor biosynthesis) in Metabacillus litoralis.
